AMP biosynthesis via de novo pathway in Candidatus Fukatsuia symbiotica

Class: Purine metabolism. Proteins placed by automatic annotation (unreviewed entries).

Sub-pathway: AMP from IMP
Step 1 of 2: adenylosuccinate synthase (EC 6.3.4.4). Genes: purA (CCS41_05255, A0A2U8I7U8)
  IMP + L-aspartate + GTP = N(6)-(1,2-dicarboxyethyl)-AMP + GDP + phosphate + 2 H(+) [RHEA:15753]
Step 2 of 2: adenylosuccinate lyase (EC 4.3.2.2). Genes: CCS41_07820 (A0A2U8I8V7)
  (2S)-2-[5-amino-1-(5-phospho-beta-D-ribosyl)imidazole-4-carboxamido]succinate = 5-amino-1-(5-phospho-beta-D-ribosyl)imidazole-4-carboxamide + fumarate [RHEA:23920]
  N(6)-(1,2-dicarboxyethyl)-AMP = fumarate + AMP [RHEA:16853]
